# Sulfur relay system - Corynebacterium pseudodiphtheriticum
KEGG pathway cpsp04122
Organism: Corynebacterium pseudodiphtheriticum (Prokaryotes > Bacteria > Actinomycetota > Corynebacterium)
Derived from the reference map by orthology, which does not show that the pathway is active here.
Only part of this genome's gene assignments is listed here.
Class: Genetic Information Processing > Folding, sorting and degradation

Ubiquitin and ubiquitin-like proteins (Ubls) are signalling messengers that control many cellular functions, such as cell proliferation, apoptosis, and DNA repair. It is suggested that Ub-protein modification evolved from prokaryotic sulfurtransfer systems. Molybdenum cofactor (Moco) and thiamin are sulfur-containing cofactors whose biosynthesis includes a key sulfur transfer step that uses unique sulfur carrier proteins, MoaD and ThiS. Ubiquitin, MoaD, and ThiS are all structurally related proteins whose C-termini are activated through adenylation by homologous E1-like enzymes. s2T biosynthesis may share similar chemistry with Moco and thiamin synthesis. In Saccharomyces cerevisiae, Urm1 and Uba4 function as part of a ubl protein conjugation system, though they have sequence homology to bacterial sulfur-transfer enzymes and the ability to function in sulfur transfer.

[Interactions and regulation (reference wiring, genes placed by orthology)]
  L9H27_04460 [iscS] activates L9H27_01515 [TST]/L9H27_08035 [TST].
  L9H27_04460 [iscS] activates L9H27_04315 [moeZR]/L9H27_06530 [moeZR].

[Genes]
  mnmA (L9H27_04470): tRNA 2-thiouridine(34) synthase MnmA [K00566; EC 2.8.1.13]
  L9H27_01515: sulfurtransferase [K01011; EC 2.8.1.1, 2.8.1.2]
  L9H27_08035: sulfurtransferase [K01011; EC 2.8.1.1, 2.8.1.2]
  thiS (L9H27_06520): sulfur carrier protein [K03154]
  L9H27_04310: molybdenum cofactor biosynthesis protein MoaE [K03635; EC 2.8.1.12]
  moaC (L9H27_04325): cyclic pyranopterin monophosphate synthase MoaC [K03637; EC 4.6.1.17]
  moaA (L9H27_04335): GTP 3',8-cyclase MoaA [K03639; EC 4.1.99.22]
  L9H27_04460: cysteine desulfurase [K04487; EC 2.8.1.7]
  L9H27_04315: ThiF family adenylyltransferase [K21147; EC 2.7.7.80, 2.7.7.-, 2.8.1.11, 2.8.1.-]
  L9H27_06530: ThiF family adenylyltransferase [K21147; EC 2.7.7.80, 2.7.7.-, 2.8.1.11, 2.8.1.-]
